Hyaluronan biosynthesis in Crotalus adamanteus

Class: Glycan biosynthesis. Proteins placed by automatic annotation (unreviewed entries).

Member: hyaluronan synthase (EC 2.4.1.212). Genes: A0A0F7Z756
  N-acetyl-beta-D-glucosaminyl-(1->4)-[hyaluronan](n) + UDP-alpha-D-glucuronate = [hyaluronan](n+1) + UDP + H(+) [RHEA:12528]
  [hyaluronan](n) + UDP-N-acetyl-alpha-D-glucosamine = N-acetyl-beta-D-glucosaminyl-(1->4)-[hyaluronan](n) + UDP + H(+) [RHEA:20465]
